Organism: Streptomyces morookaense. Proteins placed by automatic annotation (unreviewed entries).

Other members. Genes: HG542_34145 (A0A7Y7BBQ9)

Pathway: S-adenosyl-L-methionine biosynthesis (amino-acid biosynthesis) in Streptomyces morookaense.
